Pantothenate/CoA biosynthesis in Candidatus Vesicomyosocius okutanii HA

Genome GCF_000010405.1 (Gammaproteobacteria); 7 of 13 orthologous groups present.

- PanB, Ketopantoate hydroxymethyltransferase (COG0413; EC 2.1.2.11): COSY_RS01895 (WP_011929776.1, 260 aa)
  (6R)-5,10-methylene-5,6,7,8-tetrahydrofolate + 3-methyl-2-oxobutanoate + H2O = 2-dehydropantoate + (6S)-5,6,7,8-tetrahydrofolate
- PanD, Aspartate 1-decarboxylase (COG0853; EC 4.1.1.11): COSY_RS03875 (WP_011930147.1, 127 aa)
  L-aspartate + H(+) = beta-alanine + CO2
- GadA, Aspartate 1-decarboxylase (COG0076; EC 4.1.1.11): COSY_RS03145 (WP_148178858.1, 461 aa)
  L-aspartate + H(+) = beta-alanine + CO2
- PanC, Pantothenate synthetase (pantoate--beta-alanine ligase, AMP-forming) (COG0414; EC 6.3.2.1): COSY_RS01900 (WP_011929777.1, 282 aa)
  (R)-pantoate + beta-alanine + ATP = (R)-pantothenate + AMP + diphosphate + H(+)
- CoaBC, Phosphopantothenoylcysteine synthetase (COG0452; EC 4.1.1.36;EC 6.3.2.5): COSY_RS03650 (WP_011930109.1, 397 aa)
  N-[(R)-4-phosphopantothenoyl]-L-cysteine + H(+) = (R)-4'-phosphopantetheine + CO2; (R)-4'-phosphopantothenate + L-cysteine + CTP = N-[(R)-4-phosphopantothenoyl]-L-cysteine + CMP + diphosphate + H(+)
- CoaD, Phosphopantetheine adenylyltransferase (COG0669; EC 2.7.7.3): COSY_RS01700 (WP_011929740.1, 158 aa)
  (R)-4'-phosphopantetheine + ATP + H(+) = 3'-dephospho-CoA + diphosphate
- CoaE, Dephospho-CoA kinase (COG0237; EC 2.7.1.24): COSY_RS00320 (WP_011929472.1, 201 aa)
  3'-dephospho-CoA + ATP = ADP + CoA + H(+)
Not found in this genome: PanE (COG1893), aPPS (COG1701), CoaA (COG1072), PanK (COG5146), PoK (COG1829), CAB4 (COG1019)
